DTDP-L-rhamnose biosynthesis in Clostridium luticellarii

Class: Carbohydrate biosynthesis. Proteins placed by automatic annotation (unreviewed entries).

Member: dTDP-4-dehydrorhamnose 3,5-epimerase (EC 5.1.3.13). Genes: rmlC (CLLU_31210, A0A2T0BC66)
  dTDP-4-dehydro-6-deoxy-alpha-D-glucose = dTDP-4-dehydro-beta-L-rhamnose [RHEA:16969]
Other members. Genes: rmlD (CLLU_31220, A0A2T0BCC6)
